Organism: Pseudothauera nasutitermitis. Proteins placed by automatic annotation (unreviewed entries).

Sub-pathway: 1-deoxy-D-xylulose 5-phosphate from D-glyceraldehyde 3-phosphate and pyruvate
Step 1 of 1: 1-deoxy-D-xylulose-5-phosphate synthase (EC 2.2.1.7). Genes: dxs (E6C76_19155, A0A4S4ATD2)
  D-glyceraldehyde 3-phosphate + pyruvate + H(+) = 1-deoxy-D-xylulose 5-phosphate + CO2 [RHEA:12605]

Pathway: 1-deoxy-D-xylulose 5-phosphate biosynthesis (metabolic intermediate biosynthesis) in Pseudothauera nasutitermitis.
